D-galactonate degradation in Leminorella richardii

Class: Carbohydrate acid metabolism. Proteins placed by automatic annotation (unreviewed entries).

Sub-pathway: D-glyceraldehyde 3-phosphate and pyruvate from D-galactonate
Step 1 of 3: galactonate dehydratase (EC 4.2.1.6). Genes: dgoD_1 (NCTC12151_00914, A0A2X4UAN6)
  D-galactonate = 2-dehydro-3-deoxy-D-galactonate + H2O [RHEA:18649]
